ABC transporters - Defluviicoccus sp. SSA4
KEGG pathway dex02010
Organism: Defluviicoccus sp. SSA4 (Prokaryotes > Bacteria > Alphaproteobacteria > Defluviicoccus)
The steps and any description are KEGG's general ones. This genome's genes are matched to them by orthology.
Class: Environmental Information Processing > Membrane transport

Interactions and regulation (reference wiring, genes placed by orthology):
  Key: -> activation, -| inhibition, => induced expression, =| repressed expression, --- binding, -+- dissociation, ..> indirect effect, -/- lost interaction, ... state change.
  Sulfate/Thiosulfate is linked to HWD60_04700 [cysA] (relation type not given)
  Orthophosphate is linked to the complex of HWD60_08995 [pstB] + pstA + pstC + pstS/HWD60_09010 [pstS] (relation type not given)
  Capsular polysaccharide is linked to the complex of HWD60_03430 [kpsM] + HWD60_03435 [kpsE] (relation type not given)
  Fe3+ is linked to the complex of HWD60_11385 [afuB] + HWD60_11375 [afuA] (relation type not given)
  Molybdate is linked to the complex of modC + modB + modA (relation type not given)
  L-Amino acid is linked to the complex of HWD60_05525 [aapP] + HWD60_05520 [aapM] + HWD60_05515 [aapQ] + HWD60_05510 [aapJ] (relation type not given)
  Lipoprotein is linked to HWD60_09635 [lolD] (relation type not given)
  Putrescine is linked to the complex of HWD60_15050 [potI] + potA + HWD60_15060 [potF] (relation type not given)
  Lipopolysaccharide is linked to the complex of lptB + HWD60_07995 [lptG] + HWD60_08000 [lptF] (relation type not given)
  Heme is linked to the complex of ccmA + ccmB + HWD60_07090 [ccmC] (relation type not given)
  Betaine/Choline/L-Proline is linked to proV (relation type not given)
  L-Valine/L-Leucine/L-Isoleucine is linked to the complex of HWD60_14060 [livF] + HWD60_14500 [livG] + HWD60_07065 [livM] + HWD60_14050 [livH]/HWD60_14510 [livH] + HWD60_05440 [livK] group (HWD60_05440 [livK], HWD60_07070 [livK], HWD60_14045 [livK], HWD60_14485 [livK]) (relation type not given)
  Urea is linked to the complex of urtC + urtB (relation type not given)
  Dipeptide/Heme/5-Aminolevulinate is linked to the complex of HWD60_16000 [dppF] + HWD60_15990 [dppC] + HWD60_15985 [dppB] (relation type not given)
  Phospholipid is linked to the complex of HWD60_12775 [mlaF]/HWD60_20185 [mlaF] + HWD60_12770 [mlaE]/HWD60_20190 [mlaE] + HWD60_12200 [mlaC]/HWD60_12255 [mlaC]/HWD60_19115 [mlaC] + HWD60_06405 [mlaD]/HWD60_20180 [mlaD] (relation type not given)
  Zinc cation is linked to the complex of HWD60_19545 [znuC] + HWD60_19550 [znuB] + HWD60_19535 [znuA] (relation type not given)
  Cobalt ion is linked to the complex of cbiQ + cbiM (relation type not given)
  Nickel is linked to the complex of cbiQ + cbiM + HWD60_06025 [cbiK] (relation type not given)

Genes:
  HWD60_04690: sulfate ABC transporter substrate-binding protein [K23163]
  HWD60_04700: ATP-binding cassette domain-containing protein [K02045; EC 7.3.2.3]
  modA (HWD60_14815): molybdate ABC transporter substrate-binding protein [K02020]
  modB (HWD60_14810): molybdate ABC transporter permease subunit [K02018]
  modC (HWD60_14805): molybdenum ABC transporter ATP-binding protein [K02017; EC 7.3.2.5]
  HWD60_11375: putative 2-aminoethylphosphonate ABC transporter substrate-binding protein [K02012]
  HWD60_11385: putative 2-aminoethylphosphonate ABC transporter permease subunit [K02011]
  HWD60_15060: polyamine ABC transporter substrate-binding protein [K11073]
  HWD60_15050: ABC transporter permease subunit [K11074]
  potA (HWD60_15055): polyamine ABC transporter ATP-binding protein [K11076; EC 7.6.2.16]
  proV (HWD60_10295): glycine betaine/L-proline ABC transporter ATP-binding protein ProV [K02000, K02001; EC 7.6.2.9]
  HWD60_12200: ABC transporter substrate-binding protein [K07323]
  HWD60_12255: ABC transporter substrate-binding protein [K07323]
  HWD60_19115: ABC transporter substrate-binding protein [K07323]
  HWD60_06405: MCE family protein [K02067]
  HWD60_20180: MCE family protein [K02067]
  HWD60_12770: ABC transporter permease [K02066]
  HWD60_20190: ABC transporter permease [K02066]
  HWD60_12775: ATP-binding cassette domain-containing protein [K02065]
  HWD60_20185: ATP-binding cassette domain-containing protein [K02065]
  HWD60_09010: substrate-binding domain-containing protein [K02040]
  pstS (HWD60_12100): phosphate ABC transporter substrate-binding protein PstS [K02040]
  pstS (HWD60_12120): phosphate ABC transporter substrate-binding protein PstS [K02040]
  pstC (HWD60_09005): phosphate ABC transporter permease subunit PstC [K02037]
  pstC (HWD60_13125): phosphate ABC transporter permease subunit PstC [K02037]
  pstA (HWD60_09000): phosphate ABC transporter permease PstA [K02038]
  pstA (HWD60_12110): phosphate ABC transporter permease PstA [K02038]
  HWD60_08995: phosphate ABC transporter ATP-binding protein [K02036; EC 7.3.2.1]
  HWD60_05510: amino acid ABC transporter substrate-binding protein [K09969]
  HWD60_05515: amino acid ABC transporter permease [K09970]
  HWD60_05520: amino acid ABC transporter permease [K09971]
  HWD60_05525: amino acid ABC transporter ATP-binding protein [K09972; EC 7.4.2.1]
  HWD60_05440: ABC transporter substrate-binding protein [K01999]
  HWD60_07070: ABC transporter substrate-binding protein [K01999]
  HWD60_14045: ABC transporter substrate-binding protein [K01999]
  HWD60_14485: branched-chain amino acid ABC transporter substrate-binding protein [K01999]
  HWD60_14050: ABC transporter permease [K01997]
  HWD60_14510: branched-chain amino acid ABC transporter permease LivH [K01997]
  HWD60_07065: branched-chain amino acid ABC transporter permease [K01998]
  HWD60_14500: ABC transporter ATP-binding protein [K01995]
  HWD60_14060: ABC transporter ATP-binding protein [K01996]
  urtB (HWD60_18275): urea ABC transporter permease subunit UrtB [K11960]
  urtC (HWD60_18280): urea ABC transporter permease subunit UrtC [K11961, K11962]
  HWD60_15985: ABC transporter permease subunit [K12369]
  HWD60_15990: ABC transporter permease subunit [K12370]
  HWD60_16000: dipeptide ABC transporter ATP-binding protein [K12372]
  yejB (HWD60_10855): microcin C ABC transporter permease YejB [K13893, K13894]
  HWD60_10850: dipeptide ABC transporter ATP-binding protein [K13895]
  HWD60_19535: zinc ABC transporter substrate-binding protein [K09815]
  HWD60_19550: metal ABC transporter permease [K09816]
  HWD60_19545: ATP-binding cassette domain-containing protein [K09817; EC 7.2.2.20]
  cbiM (HWD60_06210): cobalt transporter CbiM [K02007]
  cbiQ (HWD60_06040): cobalt ECF transporter T component CbiQ [K02008]
  HWD60_06025: DUF4198 domain-containing protein [K10094]
  HWD60_06035: cobalt ABC transporter permease [K16915]
  HWD60_03435: hypothetical protein [K10107]
  HWD60_03430: ABC transporter permease [K09688]
  HWD60_09635: ABC transporter ATP-binding protein [K09810; EC 7.6.2.-]
  ccmD (HWD60_07095): heme exporter protein CcmD [K02196]
  HWD60_07090: heme ABC transporter permease [K02195]
  ccmB (HWD60_07085): heme exporter protein CcmB [K02194]
  ccmA (HWD60_07080): heme ABC exporter ATP-binding protein CcmA [K02193; EC 7.6.2.5]
  HWD60_08000: LptF/LptG family permease [K07091]
  HWD60_07995: LptF/LptG family permease [K11720]
  lptB (HWD60_15850): LPS export ABC transporter ATP-binding protein [K06861; EC 7.5.2.5]
  HWD60_16560: hypothetical protein [K09811]
  HWD60_16565: ATP-binding cassette domain-containing protein [K09812]
  HWD60_14575: peptidase domain-containing ABC transporter [K11004]
  HWD60_13080: ABC transporter ATP-binding protein/permease [K24821]
  HWD60_12170: ATP-binding cassette domain-containing protein [K12541]
  HWD60_19555: type I secretion system permease/ATPase [K12536]
